Pyrimidine salvage in Loktanella salsilacus 1A07899

Genome GCF_024206795.1 (Alphaproteobacteria); 7 of 11 orthologous groups present.

- Cdd, Cytidine deaminase (COG0295; EC 3.5.4.5): KBW81_RS11270 (WP_090189155.1, 138 aa)
  (1) cytidine + H2O + H(+) = uridine + NH4(+). (2) 2'-deoxycytidine + H2O + H(+) = 2'-deoxyuridine + NH4(+)
- SsnA, Cytosine deaminase (COG0402; EC 3.5.4.1): KBW81_RS03990 (WP_254248428.1, 444 aa), KBW81_RS04000 (WP_254248430.1, 429 aa)
  cytosine + H2O + H(+) = uracil + NH4(+)
- Upp, Uracil phosphoribosyltransferase (COG0035; EC 2.4.2.9): KBW81_RS11250 (WP_254247231.1, 210 aa)
  UMP + diphosphate = 5-phospho-alpha-D-ribose 1-diphosphate + uracil
- DeoA, Thymidine phosphorylase (COG0213; EC 2.4.2.4): KBW81_RS11265 (WP_254247234.1, 433 aa)
  thymidine + phosphate = 2-deoxy-alpha-D-ribose 1-phosphate + thymine
- NrdA, Ribonucleotide reductase alpha subunit (COG0209; EC 1.17.4.1): KBW81_RS02080 (WP_254248145.1, 755 aa), KBW81_RS06280 (WP_254248708.1, 1218 aa)
  a 2'-deoxyribonucleoside 5'-diphosphate + [thioredoxin]-disulfide + H2O = a ribonucleoside 5'-diphosphate + [thioredoxin]-dithiol
- Tdk, Thymidine kinase (COG1435; EC 2.7.1.21): KBW81_RS11665 (WP_090190324.1, 199 aa)
  thymidine + ATP = dTMP + ADP + H(+)
- URH1, Pyrimidine-specific ribonucleoside hydrolase (COG1957; EC 3.2.2.8): KBW81_RS08780 (WP_254246913.1, 311 aa), KBW81_RS16915 (WP_254249318.1, 302 aa)
  a pyrimidine ribonucleoside + H2O = a pyrimidine nucleobase + D-ribose
Not found in this genome: PyrR (COG2065), Udk (COG0572), NrdB (COG0208), Udp (COG2820)
